Glycerol degradation via glycerol kinase pathway in Amnibacterium setariae

Class: Polyol metabolism. Proteins placed by automatic annotation (unreviewed entries).

Sub-pathway: sn-glycerol 3-phosphate from glycerol
Step 1 of 1: glycerol kinase (EC 2.7.1.30). Genes: glpK (D1781_08995, A0A3A1TYE4)
  glycerol + ATP = sn-glycerol 3-phosphate + ADP + H(+) [RHEA:21644]
